A KEGG organism pathway
Organism: Pseudomonas asiatica (Prokaryotes > Bacteria > other Gammaproteobacteria > Pseudomonas)
Genes are placed on KEGG's reference pathway by orthology. The organism may not use every step.
Only part of this genome's gene assignments is listed here.

[Reactions]
Acetyl-CoA <=> Acetyl phosphate. Acetyl-CoA + Orthophosphate <=> CoA + Acetyl phosphate (R00230, EC 2.3.1.8). Catalysed by phosphate acetyltransferase: pta (LG197_09300).
L-Glutamate => 2-Oxoglutarate. L-Glutamate + NAD+ + H2O <=> 2-Oxoglutarate + Ammonia + NADH + H+ (R00243, EC 1.4.1.2). Catalysed by glutamate dehydrogenase: LG197_13235.
Taurine => 5-L-Glutamyl-taurine. (5-L-Glutamyl)-peptide + Taurine <=> Peptide + 5-L-Glutamyl-taurine (R01687, EC 2.3.2.2). Catalysed by gamma-glutamyltranspeptidase / glutathione hydrolase: ggt (LG197_00745), ggt (LG197_20725).
Taurine => Aminoacetaldehyde + Sulfite. Taurine + 2-Oxoglutarate + Oxygen <=> Sulfite + Aminoacetaldehyde + Succinate + CO2 (R05320, EC 1.14.11.17). Catalysed by taurine dioxygenase: tauD (LG197_06250).

This pathway is Taurine and hypotaurine metabolism - Pseudomonas asiatica.
KEGG pathway pasi00430
Class: Metabolism > Metabolism of other amino acids
